A KEGG organism pathway
Organism: Etheostoma cragini (Arkansas darter) (Eukaryotes > Animals > Fishes > other Teleostei)
Genes are placed on KEGG's reference pathway by orthology. The organism may not use every step.

Reaction sequence 1 (genes listed for only part of it)
1. L-Methionine => S-Adenosyl-L-methionine. Orthophosphate + Diphosphate + S-Adenosyl-L-methionine <=> ATP + L-Methionine + H2O (R00177, EC 2.5.1.6). Catalysed by S-adenosylmethionine synthetase: mat2b (117955822), 117936528, mat2ab (117944700), mat2al (117959166), mat2aa (117959498), mat1a (117960594).
2. S-Adenosyl-L-methionine => S-Adenosylmethioninamine. S-Adenosyl-L-methionine + H+ <=> S-Adenosylmethioninamine + CO2 (R00178, EC 4.1.1.50). Catalysed by S-adenosylmethionine decarboxylase: amd1 (117961962).
3. S-Adenosylmethioninamine => 5'-Methylthioadenosine. S-Adenosylmethioninamine + Putrescine <=> 5'-Methylthioadenosine + Spermidine (R01920, EC 2.5.1.16). Catalysed by spermidine synthase: srm (117948061).
4. 5'-Methylthioadenosine => 5-Methylthio-D-ribose. Reaction R01401. No gene is listed for this step.
5. 5-Methylthio-D-ribose => S-Methyl-5-thio-D-ribose 1-phosphate. Reaction R04143. No gene is listed for this step.
- Alternative to steps 4-5: 5'-Methylthioadenosine => S-Methyl-5-thio-D-ribose 1-phosphate. 5'-Methylthioadenosine + Orthophosphate <=> Adenine + S-Methyl-5-thio-D-ribose 1-phosphate (R01402, EC 2.4.2.28). Catalysed by 5'-methylthioadenosine phosphorylase: mtap (117958039).
6. S-Methyl-5-thio-D-ribose 1-phosphate <=> S-Methyl-5-thio-D-ribulose 1-phosphate (R04420, EC 5.3.1.23). Catalysed by methylthioribose-1-phosphate isomerase: mri1 (117959226).
7. S-Methyl-5-thio-D-ribulose 1-phosphate => 2,3-Diketo-5-methylthiopentyl-1-phosphate. S-Methyl-5-thio-D-ribulose 1-phosphate <=> 2,3-Diketo-5-methylthiopentyl-1-phosphate + H2O (R07392, EC 4.2.1.109). Catalysed by methylthioribulose-1-phosphate dehydratase: apip (117947512).
8. 2,3-Diketo-5-methylthiopentyl-1-phosphate => 2-Hydroxy-3-keto-5-methylthiopentenyl-1-phosphate. Reaction R07393. No gene is listed for this step.
9. 2-Hydroxy-3-keto-5-methylthiopentenyl-1-phosphate => 1,2-Dihydroxy-5-(methylthio)pent-1-en-3-one. Reaction R07394. No gene is listed for this step.
- Alternative to steps 8-9: 2,3-Diketo-5-methylthiopentyl-1-phosphate => 1,2-Dihydroxy-5-(methylthio)pent-1-en-3-one. 2,3-Diketo-5-methylthiopentyl-1-phosphate + H2O <=> 1,2-Dihydroxy-5-(methylthio)pent-1-en-3-one + Orthophosphate (R07395, EC 3.1.3.77). Catalysed by enolase-phosphatase E1: enoph1 (117959188).
10. 1,2-Dihydroxy-5-(methylthio)pent-1-en-3-one => 4-Methylthio-2-oxobutanoic acid. 1,2-Dihydroxy-5-(methylthio)pent-1-en-3-one + Oxygen <=> 4-Methylthio-2-oxobutanoic acid + Formate (R07364, EC 1.13.11.54). Catalysed by 1,2-dihydroxy-3-keto-5-methylthiopentene dioxygenase: adi1 (117935501).
11. 4-Methylthio-2-oxobutanoic acid => L-Methionine. 4-Methylthio-2-oxobutanoic acid + L-Glutamate <=> L-Methionine + 2-Oxoglutarate (R07396, EC 2.6.1.5). Catalysed by tyrosine aminotransferase: tat (117948812).

Reaction sequence 2
1. L-Methionine => S-Adenosyl-L-methionine. Reaction R00177 (mat2b, 117936528, mat2ab, mat2al, mat2aa, mat1a), as in step 1 of reaction sequence 1.
2. S-Adenosyl-L-methionine => S-Adenosyl-L-homocysteine. S-Adenosyl-L-methionine + DNA cytosine <=> S-Adenosyl-L-homocysteine + 5-Methylcytosine in DNA (R04858, EC 2.1.1.37). Catalysed by DNA (cytosine-5)-methyltransferase 1: dnmt1 (117958326); DNA (cytosine-5)-methyltransferase 3: dnmt3ab (117935876); DNA (cytosine-5)-methyltransferase 3B: 117947591, dnmt3ba (117947006), dnmt3bb.1 (117947592).
3. S-Adenosyl-L-homocysteine => L-Homocysteine. S-Adenosyl-L-homocysteine + H2O <=> Adenosine + L-Homocysteine (R00192, EC 3.13.2.1). Catalysed by adenosylhomocysteinase: 117949556, ahcy (117943648), 117943952, 117939019, ahcyl1 (117947675).
4. L-Serine + L-Homocysteine => L-Cystathionine. L-Serine + L-Homocysteine <=> L-Cystathionine + H2O (R01290, EC 4.2.1.22). Catalysed by cystathionine beta-synthase: cbsb (117953208), cbsa (117939669).

Further reactions
- L-Cystathionine => L-Homocysteine. L-Cystathionine + H2O <=> L-Homocysteine + Ammonia + Pyruvate (R01286, EC 4.4.1.13). Catalysed by kynurenine---oxoglutarate transaminase / cysteine-S-conjugate beta-lyase / glutamine---phenylpyruvate transaminase: 117950718, kyat1 (117959864).
- L-Homocysteine => L-Methionine. 5-Methyltetrahydrofolate + L-Homocysteine <=> Tetrahydrofolate + L-Methionine (R00946, EC 2.1.1.13). Catalysed by 5-methyltetrahydrofolate--homocysteine methyltransferase: mtr (117936987).
- L-Cystathionine <=> L-Cysteine. L-Cystathionine + H2O <=> L-Cysteine + Ammonia + 2-Oxobutanoate (R01001, EC 4.4.1.1). Catalysed by cystathionine gamma-lyase: 117950595.
- 4-Methylthio-2-oxobutanoic acid => L-Methionine. L-Methionine + H2O + Oxygen <=> 4-Methylthio-2-oxobutanoic acid + Ammonia + Hydrogen peroxide (R00648, EC 1.4.3.2). Catalysed by L-amino-acid oxidase: il4i1 (117942447), 117962121, 117962122.
- S-Adenosyl-L-methionine => S-Adenosyl-L-homocysteine. S-Adenosyl-L-methionine + Glycine <=> S-Adenosyl-L-homocysteine + Sarcosine (R00367, EC 2.1.1.20). Catalysed by glycine N-methyltransferase: gnmt (117935637).
- S-Adenosylmethioninamine => 5'-Methylthioadenosine. S-Adenosylmethioninamine + Spermidine <=> 5'-Methylthioadenosine + Spermine (R02869, EC 2.5.1.22). Catalysed by spermine synthase: sms (117955450).
- 1,2-Dihydroxy-5-(methylthio)pent-1-en-3-one => 3-(Methylthio)propanoate. 1,2-Dihydroxy-5-(methylthio)pent-1-en-3-one + Oxygen <=> 3-(Methylthio)propanoate + Formate + CO (R07363, EC 1.13.11.53). Catalysed by 1,2-dihydroxy-3-keto-5-methylthiopentene dioxygenase: adi1.
- L-Homocysteine => L-Methionine. Betaine + L-Homocysteine <=> N,N-Dimethylglycine + L-Methionine (R02821, EC 2.1.1.5). Catalysed by betaine-homocysteine S-methyltransferase: 117945057, 117945058, 117945219, bhmt (117959558).
- L-Homocysteine => L-Methionine. S-Methyl-L-methionine + L-Homocysteine <=> 2 L-Methionine (R11063, EC 2.1.1.10). Catalysed by homocysteine S-methyltransferase: zgc:172121 (117950588).
- 2-Oxobutanoate <=> (S)-2-Aminobutanoate. (S)-2-Aminobutanoate + 2-Oxoglutarate <=> 2-Oxobutanoate + L-Glutamate (R10991, EC 2.6.1.42). Catalysed by branched-chain amino acid aminotransferase: bcat2 (117957584), bcat1 (117938794).
- (S)-2-Aminobutanoate => gamma-L-Glutamyl-L-2-aminobutyrate. ATP + L-Glutamate + (S)-2-Aminobutanoate <=> ADP + Orthophosphate + gamma-L-Glutamyl-L-2-aminobutyrate (R10993, EC 6.3.2.2). Catalysed by glutamate---cysteine ligase catalytic subunit: gclc (117960222); glutamate---cysteine ligase regulatory subunit: gclm (117950727).
- gamma-L-Glutamyl-L-2-aminobutyrate => Ophthalmate. ATP + gamma-L-Glutamyl-L-2-aminobutyrate + Glycine <=> ADP + Orthophosphate + Ophthalmate (R10994, EC 6.3.2.3). Catalysed by glutathione synthase: gss (117948019).
- 2-Oxobutanoate <=> (S)-2-Aminobutanoate. L-Alanine + 2-Oxobutanoate <=> Pyruvate + (S)-2-Aminobutanoate (R10992, EC 2.6.1.44). Catalysed by alanine-glyoxylate transaminase / (R)-3-amino-2-methylpropionate-pyruvate transaminase: agxt2 (117959251).
- L-Cysteine <=> Pyruvate. L-Cysteine + H2O <=> Hydrogen sulfide + Pyruvate + Ammonia (R00782, EC 4.4.1.1, 4.4.1.13). Catalysed by kynurenine---oxoglutarate transaminase / cysteine-S-conjugate beta-lyase / glutamine---phenylpyruvate transaminase: 117950718, kyat1; cystathionine gamma-lyase: 117950595.
- L-Cysteine => 3-Sulfino-L-alanine. L-Cysteine + Oxygen <=> 3-Sulfino-L-alanine (R00893, EC 1.13.11.20). Catalysed by cysteine dioxygenase: cdo1 (117944710).
- 3-Sulfino-L-alanine => 3-Sulfinylpyruvate. 3-Sulfino-L-alanine + 2-Oxoglutarate <=> 3-Sulfinylpyruvate + L-Glutamate (R02619, EC 2.6.1.1). Catalysed by aspartate aminotransferase, cytoplasmic: 117962108, got1l1 (117944248), got1 (117960138); aspartate aminotransferase, mitochondrial: 117945496.
- Mercaptopyruvate => 3-Mercaptolactate. 3-Mercaptolactate + NAD+ <=> Mercaptopyruvate + NADH + H+ (R03104, EC 1.1.1.27). Catalysed by L-lactate dehydrogenase: ldha (117948853), 117949443, ldhba (117938539).
- Mercaptopyruvate => Pyruvate. Mercaptopyruvate + Thioredoxin <=> Hydrogen sulfide + Pyruvate + Thioredoxin disulfide (R03105, EC 2.8.1.2). Catalysed by thiosulfate/3-mercaptopyruvate sulfurtransferase: zgc:162544 (117957768), 117952538.
- L-Cysteine <=> Mercaptopyruvate. L-Cysteine + 2-Oxoglutarate <=> Mercaptopyruvate + Glutamate (R00896, EC 2.6.1.1). Catalysed by aspartate aminotransferase, cytoplasmic: 117962108, got1l1, got1; aspartate aminotransferase, mitochondrial: 117945496.
- L-Cysteate <=> 3-Sulfopyruvate. L-Cysteate + 2-Oxoglutarate <=> 3-Sulfopyruvate + L-Glutamate (R02433, EC 2.6.1.1). Catalysed by aspartate aminotransferase, cytoplasmic: 117962108, got1l1, got1; aspartate aminotransferase, mitochondrial: 117945496.
- L-Cystine => Thiocysteine. L-Cystine + H2O <=> Pyruvate + Ammonia + Thiocysteine (R02408, EC 4.4.1.1, 4.4.1.13). Catalysed by kynurenine---oxoglutarate transaminase / cysteine-S-conjugate beta-lyase / glutamine---phenylpyruvate transaminase: 117950718, kyat1; cystathionine gamma-lyase: 117950595.
- L-Serine => Dehydroalanine. L-Serine <=> Dehydroalanine + H2O (R00590, EC 4.3.1.17). Catalysed by L-serine/L-threonine ammonia-lyase: sdsl (117935377), 117945070.
- O-Phospho-L-serine <=> 3-Phosphonooxypyruvate. O-Phospho-L-serine + 2-Oxoglutarate <=> 3-Phosphonooxypyruvate + L-Glutamate (R04173, EC 2.6.1.52). Catalysed by phosphoserine aminotransferase: psat1 (117944204).
- 3-Phosphonooxypyruvate <=> 3-Phospho-D-glycerate. 3-Phospho-D-glycerate + NAD+ <=> 3-Phosphonooxypyruvate + NADH + H+ (R01513, EC 1.1.1.95). Catalysed by D-3-phosphoglycerate dehydrogenase / 2-oxoglutarate reductase: phgdh (117952620).
- (2R)-3-Sulfolactate <=> 3-Sulfopyruvate. (2R)-3-Sulfolactate + NAD+ <=> 3-Sulfopyruvate + NADH + H+ (R07136, EC 1.1.1.37). Catalysed by malate dehydrogenase: 117952219, mdh1ab (117960206); malate dehydrogenase: mdh2 (117946795).

Compounds on the reference map, across all species
S-Adenosyl-L-methionine; S-Adenosyl-L-homocysteine; Pyruvate; L-Alanine; L-Aspartate; Glutathione; Sulfate; L-Serine; L-Methionine; Sulfite; L-Cysteine; 2-Oxobutanoate; L-Homocysteine; 5'-Methylthioadenosine; 3-Phospho-D-glycerate; L-Homoserine; Hydrogen sulfide; Methanethiol; L-Aspartate 4-semialdehyde; L-Cystine; L-Cysteate; 3-Sulfino-L-alanine; D-Cysteine; Mercaptopyruvate; O-Acetyl-L-serine; O-Phospho-L-serine; O-Acetyl-L-homoserine; O-Succinyl-L-homoserine; S-Adenosylmethioninamine; 4-Methylthio-2-oxobutanoic acid; 1-Aminocyclopropane-1-carboxylate; L-Homocystine; Thiocysteine; Dehydroalanine; L-Cystathionine; (S)-2-Aminobutanoate; L-Methionine S-oxide; 4-Phospho-L-aspartate; 5-Methylthio-D-ribose; N-Formylmethionine; 3-Phosphonooxypyruvate; S-Inosyl-L-homocysteine; S-Ribosyl-L-homocysteine; S-Methyl-5-thio-D-ribose 1-phosphate; S-Methyl-5-thio-D-ribulose 1-phosphate; Nicotianamine; Aminoacyl-L-methionine; S-Glutathionyl-L-cysteine; 3-Sulfinylpyruvate; 3-Sulfopyruvate; 3-Mercaptolactate; S-Sulfo-L-cysteine; Ethylene; 3-(Methylthio)propanoate; Sulfur dioxide; 1-Deoxy-D-xylulose 5-phosphate; HSO3-; (S)-3-Sulfolactate; (2R)-3-Sulfolactate; 1,2-Dihydroxy-5-(methylthio)pent-1-en-3-one; 2,3-Diketo-5-methylthiopentyl-1-phosphate; 2-Hydroxy-3-keto-5-methylthiopentenyl-1-phosphate; N-Acyl-L-homoserine lactone; 5'-S-Methyl-5'-thioinosine; gamma-L-Glutamyl-L-2-aminobutyrate; Ophthalmate; S-Methyl-1-thio-D-xylulose 5-phosphate

Name of this pathway: Cysteine and methionine metabolism - Etheostoma cragini (Arkansas darter)
KEGG pathway ecra00270
Class: Metabolism > Amino acid metabolism

Cysteine and methionine are sulfur-containing amino acids. Cysteine is synthesized from serine through different pathways in different organism groups. In bacteria and plants, cysteine is converted from serine (via acetylserine) by transfer of hydrogen sulfide. In animals, methionine-derived homocysteine is used as sulfur source and its condensation product with serine (cystathionine) is converted to cysteine. Cysteine is metabolized to pyruvate in multiple routes. Methionine is an essential amino acid, which animals cannot synthesize. In bacteria and plants, methionine is synthesized from aspartate. S-Adenosylmethionine (SAM), synthesized from methionine and ATP, is a methyl group donor in many important transfer reactions including DNA methylation for regulation of gene expression. SAM may also be used to regenerate methionine in the methionine salvage pathway.

Modules complete in this genome
- Methionine degradation (M00035)
- Methionine salvage pathway (M00034)
- Cysteine biosynthesis, homocysteine + serine => cysteine (M00338)

Related pathways
- Glycolysis / Gluconeogenesis; Alanine, aspartate and glutamate metabolism; Glycine, serine and threonine metabolism; Valine, leucine and isoleucine biosynthesis; Taurine and hypotaurine metabolism; Glutathione metabolism; Pyruvate metabolism; Propanoate metabolism; Pantothenate and CoA biosynthesis; Terpenoid backbone biosynthesis; Sulfur metabolism
